Protoheme biosynthesis in Rhodopseudomonas pseudopalustris

Class: Porphyrin-containing compound metabolism. Proteins placed by automatic annotation (unreviewed entries).

Sub-pathway: protoheme from protoporphyrin-IX
Step 1 of 1: protoporphyrin ferrochelatase (EC 4.98.1.1); coproporphyrin ferrochelatase (EC 4.99.1.9). Genes: hemH (SAMN05444123_106149, A0A1H8TVH1)
  heme b + 2 H(+) = protoporphyrin IX + Fe(2+) [RHEA:22584]
  Fe-coproporphyrin III + 2 H(+) = coproporphyrin III + Fe(2+) [RHEA:49572]
